Entner-Doudoroff pathway in Marinobacter antarcticus

Class: Carbohydrate metabolism. Proteins placed by automatic annotation (unreviewed entries).

Member: phosphogluconate dehydratase (EC 4.2.1.12). Genes: edd (SAMN05216369_1968, A0A1M6SBT7)
  6-phospho-D-gluconate = 2-dehydro-3-deoxy-6-phospho-D-gluconate + H2O [RHEA:17277]
